L-tyrosine biosynthesis in Candidozyma pseudohaemuli

Class: Amino-acid biosynthesis. Proteins placed by automatic annotation (unreviewed entries).

Sub-pathway: (4-hydroxyphenyl)pyruvate from prephenate (NADP(+) route)
Step 1 of 1: prephenate dehydrogenase (NADP(+)) (EC 1.3.1.13). Genes: C7M61_002682 (A0A2P7YRZ6)
  prephenate + NADP(+) = 3-(4-hydroxyphenyl)pyruvate + CO2 + NADPH [RHEA:21640]
